# Steroid hormone biosynthesis - Telmatherina bonti
KEGG pathway tbt00140
Organism: Telmatherina bonti
Projected from a reference pathway through KEGG orthologs, so not all of it need apply to this organism.
Only part of this genome's gene assignments is listed here.
Class: Metabolism > Lipid metabolism

Reactions:
- 11beta-Hydroxyandrost-4-ene-3,17-dione => 11beta,17beta-Dihydroxy-4-androsten-3-one. 11beta,17beta-Dihydroxy-4-androsten-3-one + NAD+ <=> 11beta-Hydroxyandrost-4-ene-3,17-dione + NADH + H+ (R08945, EC 1.1.1.62). Catalysed by 17beta-estradiol 17-dehydrogenase: hsd17b1 (306765821).
- 11beta-Hydroxyandrost-4-ene-3,17-dione => 11beta,17beta-Dihydroxy-4-androsten-3-one. 11beta,17beta-Dihydroxy-4-androsten-3-one + NADP+ <=> 11beta-Hydroxyandrost-4-ene-3,17-dione + NADPH + H+ (R08980, EC 1.1.1.62). Catalysed by 17beta-estradiol 17-dehydrogenase: hsd17b1.
- Estradiol-17beta <=> Estrone. Estradiol-17beta + NAD+ <=> Estrone + NADH + H+ (R02352, EC 1.1.1.62). Catalysed by 17beta-estradiol 17-dehydrogenase: hsd17b1.
- 2-Hydroxyestrone => 2-Methoxyestrone. 2-Hydroxyestrone + S-Adenosyl-L-methionine <=> 2-Methoxyestrone + S-Adenosyl-L-homocysteine (R04762, EC 2.1.1.6). Catalysed by catechol O-methyltransferase: comtb (306757365), tomt (306760663).
- Estradiol-17beta <=> Estrone. Estradiol-17beta + NADP+ <=> Estrone + NADPH + H+ (R02353, EC 1.1.1.62). Catalysed by 17beta-estradiol 17-dehydrogenase: hsd17b1.
- 2-Hydroxyestradiol => 2-Methoxy-17beta-estradiol. 2-Hydroxyestradiol + S-Adenosyl-L-methionine <=> 2-Methoxy-17beta-estradiol + S-Adenosyl-L-homocysteine (R04764, EC 2.1.1.6). Catalysed by catechol O-methyltransferase: comtb, tomt.
- Estriol <=> 16alpha-Hydroxyestrone. Estriol + NAD+ <=> 16alpha-Hydroxyestrone + NADH + H+ (R04681, EC 1.1.1.62). Catalysed by 17beta-estradiol 17-dehydrogenase: hsd17b1.
- Estriol <=> 16alpha-Hydroxyestrone. Estriol + NADP+ <=> 16alpha-Hydroxyestrone + NADPH + H+ (R04682, EC 1.1.1.62). Catalysed by 17beta-estradiol 17-dehydrogenase: hsd17b1.
- Dehydroepiandrosterone => 7alpha-Hydroxydehydroepiandrosterone. Dehydroepiandrosterone + Oxygen + [Reduced NADPH---hemoprotein reductase] <=> 7alpha-Hydroxydehydroepiandrosterone + [Oxidized NADPH---hemoprotein reductase] + H2O (R08961, EC 1.14.14.23). Catalysed by cholesterol 7alpha-monooxygenase: cyp7a1 (306758590).
